Glycerophospholipid metabolism in Microbulbifer aggregans

Class: Membrane lipid metabolism. Proteins placed by automatic annotation (unreviewed entries).

Member: glycerol-3-phosphate dehydrogenase [NAD(P)(+)] (EC 1.1.1.94); glycerol-3-phosphate dehydrogenase (NAD(+)) (EC 1.1.1.8). Genes: gpsA (AUP74_03257, A0A1C9WBU7)
  sn-glycerol 3-phosphate + NAD(+) = dihydroxyacetone phosphate + NADH + H(+) [RHEA:11092]
  sn-glycerol 3-phosphate + NADP(+) = dihydroxyacetone phosphate + NADPH + H(+) [RHEA:11096]
